L-phenylalanine biosynthesis in Serpentinimonas maccroryi

Class: Amino-acid biosynthesis. Proteins placed by automatic annotation (unreviewed entries).

Sub-pathway: phenylpyruvate from prephenate
Step 1 of 1: prephenate dehydratase (EC 4.2.1.51); chorismate mutase (EC 5.4.99.5). Genes: SMCB_0732 (A0A060NNL8)
  prephenate + H(+) = 3-phenylpyruvate + CO2 + H2O [RHEA:21648]
  chorismate = prephenate [RHEA:13897]
